A KEGG organism pathway
Organism: Colletes gigas (Eukaryotes > Animals > Insects > Hymenoptera)
The steps and any description are KEGG's general ones. This genome's genes are matched to them by orthology.

## Reaction sequence 1
1) Pyruvate + Thiamin diphosphate => 2-(alpha-Hydroxyethyl)thiamine diphosphate. Pyruvate + Thiamin diphosphate <=> 2-(alpha-Hydroxyethyl)thiamine diphosphate + CO2 (R00014, EC 1.2.4.1). Catalysed by pyruvate dehydrogenase E1 component subunit alpha: 122394974, 122395655; pyruvate dehydrogenase E1 component subunit beta: Pdhb (122397868), 122399339.
2) 2-(alpha-Hydroxyethyl)thiamine diphosphate + Enzyme N6-(lipoyl)lysine <=> [Dihydrolipoyllysine-residue acetyltransferase] S-acetyldihydrolipoyllysine + Thiamin diphosphate (R03270, EC 1.2.4.1). Catalysed by pyruvate dehydrogenase E1 component subunit alpha: 122394974, 122395655; pyruvate dehydrogenase E1 component subunit beta: Pdhb, 122399339.
3) [Dihydrolipoyllysine-residue acetyltransferase] S-acetyldihydrolipoyllysine => Acetyl-CoA + Enzyme N6-(dihydrolipoyl)lysine. Acetyl-CoA + Enzyme N6-(dihydrolipoyl)lysine <=> CoA + [Dihydrolipoyllysine-residue acetyltransferase] S-acetyldihydrolipoyllysine (R02569, EC 2.3.1.12). Catalysed by pyruvate dehydrogenase E2 component (dihydrolipoyllysine-residue acetyltransferase): 122401541, muc (122404475).
Alternative to steps 1-3: Pyruvate => Acetyl-CoA. Pyruvate + CoA + NAD+ <=> Acetyl-CoA + CO2 + NADH + H+ (R00209, EC 1.2.1.104). Catalysed by pyruvate dehydrogenase E1 component subunit alpha: 122394974, 122395655; pyruvate dehydrogenase E1 component subunit beta: Pdhb, 122399339; dihydrolipoyl dehydrogenase: 122395990; pyruvate dehydrogenase E2 component (dihydrolipoyllysine-residue acetyltransferase): 122401541, muc.
4) Enzyme N6-(dihydrolipoyl)lysine <=> Enzyme N6-(lipoyl)lysine. Enzyme N6-(dihydrolipoyl)lysine + NAD+ <=> Enzyme N6-(lipoyl)lysine + NADH + H+ (R07618, EC 1.8.1.4). Catalysed by dihydrolipoyl dehydrogenase: 122395990.

## Reaction sequence 2
1) Glycine + Lipoylprotein <=> [Protein]-S8-aminomethyldihydrolipoyllysine + CO2 (R03425, EC 1.4.4.2). Catalysed by glycine cleavage system P protein (glycine dehydrogenase): 122402405.
2) [Protein]-S8-aminomethyldihydrolipoyllysine + Tetrahydrofolate <=> Dihydrolipoylprotein + 5,10-Methylenetetrahydrofolate + Ammonia (R04125, EC 2.1.2.10). Catalysed by glycine cleavage system T protein (aminomethyltransferase): 122399400.
3) Dihydrolipoylprotein <=> Lipoylprotein. Dihydrolipoylprotein + NAD+ <=> Lipoylprotein + NADH + H+ (R03815, EC 1.8.1.4). Catalysed by dihydrolipoyl dehydrogenase: 122395990.
4) From the substrate of step 2: Glycine + Tetrahydrofolate => Ammonia + 5,10-Methylenetetrahydrofolate. Glycine + Tetrahydrofolate + NAD+ <=> 5,10-Methylenetetrahydrofolate + Ammonia + CO2 + NADH + H+ (R01221, EC 1.4.1.27). Catalysed by glycine cleavage system P protein (glycine dehydrogenase): 122402405; dihydrolipoyl dehydrogenase: 122395990; glycine cleavage system T protein (aminomethyltransferase): 122399400; glycine cleavage system H protein: ppl (122395461).

## Reaction sequence 3
1) Octanoyl-[acp] => [Glycine cleavage system H]-N6-octanoyl-L-lysine. Octanoyl-[acp] + Glycine cleavage system H <=> [Glycine cleavage system H]-N6-octanoyl-L-lysine + Acyl-carrier protein (R12428, EC 2.3.1.181). Catalysed by lipoyl(octanoyl) transferase 2: Lipt2 (122404509).
2) [Glycine cleavage system H]-N6-octanoyl-L-lysine => Dihydrolipoylprotein. [Glycine cleavage system H]-N6-octanoyl-L-lysine + [Fe-S] cluster scaffold protein carrying a [4Fe-4S]2+ cluster + 2 S-Adenosyl-L-methionine + 2 Reduced [2Fe-2S] ferredoxin + 8 H+ <=> Dihydrolipoylprotein + [Fe-S] cluster scaffold protein + 2 Hydrogen sulfide + 4 Fe2+ + 2 L-Methionine + 2 5'-Deoxyadenosine + 2 Oxidized [2Fe-2S] ferredoxin (R12424, EC 2.8.1.8). Catalysed by lipoyl synthase: Las (122403848).
3) Dihydrolipoylprotein => Enzyme N6-(dihydrolipoyl)lysine. Dihydrolipoylprotein + Lipoyl-carrier protein E2 <=> Glycine cleavage system H + Enzyme N6-(dihydrolipoyl)lysine (R12432, EC 2.3.1.204). Catalysed by lipoyltransferase 1: Lipt1 (122398273).

## Reaction sequence 4
1) Octanoyl-[acp] => [Lipoyl-carrier protein E2]-N6-octanoyl-L-lysine. Octanoyl-[acp] + Lipoyl-carrier protein E2 <=> [Lipoyl-carrier protein E2]-N6-octanoyl-L-lysine + Acyl-carrier protein (R12427, EC 2.3.1.181). Catalysed by lipoyltransferase 1: Lipt1.
2) [Lipoyl-carrier protein E2]-N6-octanoyl-L-lysine => Enzyme N6-(dihydrolipoyl)lysine. [Lipoyl-carrier protein E2]-N6-octanoyl-L-lysine + [Fe-S] cluster scaffold protein carrying a [4Fe-4S]2+ cluster + 2 S-Adenosyl-L-methionine + 2 Reduced [2Fe-2S] ferredoxin + 8 H+ <=> Enzyme N6-(dihydrolipoyl)lysine + [Fe-S] cluster scaffold protein + 2 Hydrogen sulfide + 4 Fe2+ + 2 L-Methionine + 2 5'-Deoxyadenosine + 2 Oxidized [2Fe-2S] ferredoxin (R12423, EC 2.8.1.8). Catalysed by lipoyl synthase: Las.
3) From the substrate of step 1: Octanoyl-[acp] => [Glycine cleavage system H]-N6-octanoyl-L-lysine. Reaction R12428 (Lipt2), as in step 1 of reaction sequence 3.
4) [Glycine cleavage system H]-N6-octanoyl-L-lysine => Dihydrolipoylprotein. Reaction R12424 (Las), as in step 2 of reaction sequence 3.

## Further reactions
Links Enzyme N6-(dihydrolipoyl)lysine + 2-Methylpropanoyl-CoA and [Dihydrolipoyllysine-residue (2-methylpropanoyl)transferase] S-(2-methylpropanoyl)dihydrolipoyllysine. 2-Methylpropanoyl-CoA + Enzyme N6-(dihydrolipoyl)lysine <=> CoA + [Dihydrolipoyllysine-residue (2-methylpropanoyl)transferase] S-(2-methylpropanoyl)dihydrolipoyllysine (R02662, EC 2.3.1.168). Catalysed by 2-oxoisovalerate dehydrogenase E2 component (dihydrolipoyl transacylase): Dbct (122404808).
Links Enzyme N6-(dihydrolipoyl)lysine + (S)-2-Methylbutanoyl-CoA and [Dihydrolipoyllysine-residue (2-methylpropanoyl)transferase] S-(2-methylbutanoyl)dihydrolipoyllysine. (S)-2-Methylbutanoyl-CoA + Enzyme N6-(dihydrolipoyl)lysine <=> CoA + [Dihydrolipoyllysine-residue (2-methylpropanoyl)transferase] S-(2-methylbutanoyl)dihydrolipoyllysine (R03174, EC 2.3.1.168). Catalysed by 2-oxoisovalerate dehydrogenase E2 component (dihydrolipoyl transacylase): Dbct.
Links Enzyme N6-(dihydrolipoyl)lysine + 3-Methylbutanoyl-CoA and [Dihydrolipoyllysine-residue (2-methylpropanoyl)transferase] S-(3-methylbutanoyl)dihydrolipoyllysine. 3-Methylbutanoyl-CoA + Enzyme N6-(dihydrolipoyl)lysine <=> CoA + [Dihydrolipoyllysine-residue (2-methylpropanoyl)transferase] S-(3-methylbutanoyl)dihydrolipoyllysine (R04097, EC 2.3.1.168). Catalysed by 2-oxoisovalerate dehydrogenase E2 component (dihydrolipoyl transacylase): Dbct.
2-Oxoglutarate + Thiamin diphosphate => 3-Carboxy-1-hydroxypropyl-ThPP. 2-Oxoglutarate + Thiamin diphosphate <=> 3-Carboxy-1-hydroxypropyl-ThPP + CO2 (R00621, EC 1.2.4.2). Catalysed by 2-oxoglutarate dehydrogenase E1 component: Nc73EF (122398485), 122401148.
3-Carboxy-1-hydroxypropyl-ThPP + Enzyme N6-(lipoyl)lysine <=> [Dihydrolipoyllysine-residue succinyltransferase] S-succinyldihydrolipoyllysine + Thiamin diphosphate (R03316, EC 1.2.4.2). Catalysed by 2-oxoglutarate dehydrogenase E1 component: Nc73EF, 122401148.
Links Thiamin diphosphate + 3-Methyl-2-oxobutanoic acid and 2-Methyl-1-hydroxypropyl-ThPP. 3-Methyl-2-oxobutanoic acid + Thiamin diphosphate <=> 2-Methyl-1-hydroxypropyl-ThPP + CO2 (R07599, EC 1.2.4.4). Catalysed by 2-oxoisovalerate dehydrogenase E1 component subunit alpha: BckdhA (122398973); 2-oxoisovalerate dehydrogenase E1 component subunit beta: BckdhB (122395392).
Links 2-Methyl-1-hydroxypropyl-ThPP + Enzyme N6-(lipoyl)lysine and Thiamin diphosphate + [Dihydrolipoyllysine-residue (2-methylpropanoyl)transferase] S-(2-methylpropanoyl)dihydrolipoyllysine. 2-Methyl-1-hydroxypropyl-ThPP + Enzyme N6-(lipoyl)lysine <=> [Dihydrolipoyllysine-residue (2-methylpropanoyl)transferase] S-(2-methylpropanoyl)dihydrolipoyllysine + Thiamin diphosphate (R07600, EC 1.2.4.4). Catalysed by 2-oxoisovalerate dehydrogenase E1 component subunit alpha: BckdhA; 2-oxoisovalerate dehydrogenase E1 component subunit beta: BckdhB.
Links Thiamin diphosphate + 4-Methyl-2-oxopentanoate and 3-Methyl-1-hydroxybutyl-ThPP. 4-Methyl-2-oxopentanoate + Thiamin diphosphate <=> 3-Methyl-1-hydroxybutyl-ThPP + CO2 (R07601, EC 1.2.4.4). Catalysed by 2-oxoisovalerate dehydrogenase E1 component subunit alpha: BckdhA; 2-oxoisovalerate dehydrogenase E1 component subunit beta: BckdhB.
Links 3-Methyl-1-hydroxybutyl-ThPP + Enzyme N6-(lipoyl)lysine and Thiamin diphosphate + [Dihydrolipoyllysine-residue (2-methylpropanoyl)transferase] S-(3-methylbutanoyl)dihydrolipoyllysine. 3-Methyl-1-hydroxybutyl-ThPP + Enzyme N6-(lipoyl)lysine <=> [Dihydrolipoyllysine-residue (2-methylpropanoyl)transferase] S-(3-methylbutanoyl)dihydrolipoyllysine + Thiamin diphosphate (R07602, EC 1.2.4.4). Catalysed by 2-oxoisovalerate dehydrogenase E1 component subunit alpha: BckdhA; 2-oxoisovalerate dehydrogenase E1 component subunit beta: BckdhB.
Links Thiamin diphosphate + (S)-3-Methyl-2-oxopentanoic acid and 2-Methyl-1-hydroxybutyl-ThPP. (S)-3-Methyl-2-oxopentanoic acid + Thiamin diphosphate <=> 2-Methyl-1-hydroxybutyl-ThPP + CO2 (R07603, EC 1.2.4.4). Catalysed by 2-oxoisovalerate dehydrogenase E1 component subunit alpha: BckdhA; 2-oxoisovalerate dehydrogenase E1 component subunit beta: BckdhB.
Links 2-Methyl-1-hydroxybutyl-ThPP + Enzyme N6-(lipoyl)lysine and Thiamin diphosphate + [Dihydrolipoyllysine-residue (2-methylpropanoyl)transferase] S-(2-methylbutanoyl)dihydrolipoyllysine. 2-Methyl-1-hydroxybutyl-ThPP + Enzyme N6-(lipoyl)lysine <=> [Dihydrolipoyllysine-residue (2-methylpropanoyl)transferase] S-(2-methylbutanoyl)dihydrolipoyllysine + Thiamin diphosphate (R07604, EC 1.2.4.4). Catalysed by 2-oxoisovalerate dehydrogenase E1 component subunit alpha: BckdhA; 2-oxoisovalerate dehydrogenase E1 component subunit beta: BckdhB.
Thiamin diphosphate + 2-Oxoadipate => 4-Carboxy-1-hydroxybutyryl-ThPP. 2-Oxoadipate + Thiamin diphosphate <=> 4-Carboxy-1-hydroxybutyryl-ThPP + CO2 (R13166, EC 1.2.4.-). Catalysed by 2-oxoadipate dehydrogenase E1 component: 122401568.
4-Carboxy-1-hydroxybutyryl-ThPP + Enzyme N6-(lipoyl)lysine <=> [Dihydrolipoyllysine-residue succinyltransferase] S-glutaryldihydrolipoyllysine + Thiamin diphosphate (R13167, EC 1.2.4.-). Catalysed by 2-oxoadipate dehydrogenase E1 component: 122401568.
[Dihydrolipoyllysine-residue succinyltransferase] S-glutaryldihydrolipoyllysine => Enzyme N6-(dihydrolipoyl)lysine + Glutaryl-CoA. Glutaryl-CoA + Enzyme N6-(dihydrolipoyl)lysine <=> CoA + [Dihydrolipoyllysine-residue succinyltransferase] S-glutaryldihydrolipoyllysine (R02571, EC 2.3.1.61). Catalysed by 2-oxoglutarate dehydrogenase E2 component (dihydrolipoamide succinyltransferase): 122399197.
[Dihydrolipoyllysine-residue succinyltransferase] S-succinyldihydrolipoyllysine => Succinyl-CoA + Enzyme N6-(dihydrolipoyl)lysine. Succinyl-CoA + Enzyme N6-(dihydrolipoyl)lysine <=> CoA + [Dihydrolipoyllysine-residue succinyltransferase] S-succinyldihydrolipoyllysine (R02570, EC 2.3.1.61). Catalysed by 2-oxoglutarate dehydrogenase E2 component (dihydrolipoamide succinyltransferase): 122399197.
Lipoyl-AMP => Enzyme N6-(lipoyl)lysine. Lipoyl-AMP + Lipoyl-carrier protein E2 <=> Enzyme N6-(lipoyl)lysine + AMP (R12450). Catalysed by lipoyltransferase 1: Lipt1.

The pathway described above: Lipoic acid metabolism - Colletes gigas
KEGG pathway cgig00785
Class: Metabolism > Metabolism of cofactors and vitamins

## Modules complete in this genome
Glycine cleavage system (M00621)
Pyruvate oxidation, pyruvate => acetyl-CoA (M00307)
Lipoic acid biosynthesis, eukaryotes, octanoyl-ACP => dihydrolipoyl-H (M00882)
Lipoic acid biosynthesis, animals and bacteria, octanoyl-ACP => dihydrolipoyl-H => dihydrolipoyl-E2 (M00883)
